Glycine biosynthesis in Chlorobaculum thiosulfatiphilum

Class: Amino-acid biosynthesis. Proteins placed by automatic annotation (unreviewed entries).

Sub-pathway: glycine from L-serine
Step 1 of 1: glycine hydroxymethyltransferase (EC 2.1.2.1). Genes: glyA (FGF66_03545, A0A5C4S8A8)
  (6R)-5,10-methylene-5,6,7,8-tetrahydrofolate + glycine + H2O = (6S)-5,6,7,8-tetrahydrofolate + L-serine [RHEA:15481]
